Organism: Jejuibacter calystegiae. Proteins placed by automatic annotation (unreviewed entries).

Other members. Genes: lspA (FEM41_09250, A0A4P8YGY0)

Pathway: lipoprotein biosynthesis (signal peptide cleavage) (protein modification) in Jejuibacter calystegiae.
